Lipoprotein biosynthesis (diacylglyceryl transfer) in Methylobacterium radiotolerans JCM 2831

Class: Protein modification. Proteins placed by automatic annotation (unreviewed entries).

Member: phosphatidylglycerol--prolipoprotein diacylglyceryl transferase (EC 2.5.1.145). Genes: lgt (Mrad2831_5413, B1LYH6)
  L-cysteinyl-[prolipoprotein] + a 1,2-diacyl-sn-glycero-3-phospho-(1'-sn-glycerol) = an S-1,2-diacyl-sn-glyceryl-L-cysteinyl-[prolipoprotein] + sn-glycerol 1-phosphate + H(+) [RHEA:56712]
